Regulon: LOC101502512 targets
Species: Cicer arietinum
Database: PlantRegMap
Method: promoter motif matches that lie in conserved elements or pass the FunTFBS conservation filter

Targets with a functional binding site (FunTFBS) (52):
LOC101488541 LOC101488915 LOC101489646 LOC101490198 LOC101490851 LOC101491100 LOC101491270 LOC101492610 LOC101492783 LOC101493567 LOC101493622 LOC101494880 LOC101496061 LOC101496309 LOC101496325 LOC101497360 LOC101497414 LOC101498734 LOC101498738 LOC101499579 LOC101499652 LOC101501464 LOC101501486 LOC101501821 LOC101501931
LOC101503327 LOC101503359 LOC101503427 LOC101504124 LOC101504707 LOC101505866 LOC101506401 LOC101506568 LOC101507670 LOC101508742 LOC101510605 LOC101510794 LOC101511256 LOC101511551 LOC101511635 LOC101512130 LOC101512782 LOC101512943 LOC101513028 LOC101513847 LOC101513863 LOC101513950 LOC101515362 LOC105851546 LOC105851786
LOC105852329 LOC105852699

Targets with a motif in a conserved element (91):
LOC101488995, LOC101490549, LOC101490973, LOC101491244, LOC101491735, LOC101492160, LOC101493417, LOC101495077, LOC101495326, LOC101495554, LOC101496184, LOC101496350, LOC101497235, LOC101497389, LOC101497512, LOC101497975, LOC101498292, LOC101498351, LOC101499019, LOC101499033, LOC101499290, LOC101499292, LOC101500128, LOC101500389, LOC101500485,
LOC101500668, LOC101500816, LOC101500914, LOC101501412, LOC101501628, LOC101502051, LOC101502099, LOC101502512, LOC101502805, LOC101502845, LOC101502969, LOC101503158, LOC101503231, LOC101503522, LOC101504642, LOC101504824, LOC101504958, LOC101505052, LOC101505430, LOC101505628, LOC101505834, LOC101506467, LOC101506626, LOC101507147, LOC101507271,
LOC101507450, LOC101507463, LOC101507897, LOC101508167, LOC101508463, LOC101508615, LOC101509066, LOC101509142, LOC101509468, LOC101509601, LOC101509748, LOC101509949, LOC101510128, LOC101510324, LOC101510600, LOC101510663, LOC101510760, LOC101510949, LOC101511116, LOC101511128, LOC101511432, LOC101511445, LOC101511679, LOC101512544, LOC101512744,
LOC101513023, LOC101513199, LOC101513391, LOC101513565, LOC101513604, LOC101513835, LOC101514284, LOC101514667, LOC101515120, LOC101515438, LOC101515606, LOC101515787, LOC105851837, LOC105851913, TRNAE-CUC, TRNAT-UGU
